Pathway: Glutathione metabolism - Rhodoferax saidenbachensis
KEGG pathway rsb00480
Organism: Rhodoferax saidenbachensis (Prokaryotes > Bacteria > Betaproteobacteria > Rhodoferax)
Projected from a reference pathway through KEGG orthologs, so not all of it need apply to this organism.
Only part of this genome's gene assignments is listed here.
Class: Metabolism > Metabolism of other amino acids

[Reactions]
* L-Glutamate => gamma-L-Glutamyl-L-cysteine. ATP + L-Glutamate + L-Cysteine <=> ADP + Orthophosphate + gamma-L-Glutamyl-L-cysteine (R00894, EC 6.3.2.2). Catalysed by glutamate---cysteine ligase: RS694_06180.
* Glutathione => Glutathione disulfide. Hydrogen peroxide + 2 Glutathione <=> Glutathione disulfide + 2 H2O (R00274, EC 1.11.1.9). Catalysed by glutathione peroxidase: RS694_01205, RS694_01960.
* RX + Glutathione => R-S-Glutathione. RX + Glutathione <=> Halide + R-S-Glutathione (R03522, EC 2.5.1.18). Catalysed by glutathione S-transferase: RS694_00230, RS694_02290, RS694_02635, RS694_03680, RS694_06230, RS694_06885, RS694_12940, RS694_19390, RS694_19895.
* NADP+ => NADPH. Isocitrate + NADP+ <=> 2-Oxoglutarate + CO2 + NADPH + H+ (R00267, EC 1.1.1.42). Catalysed by isocitrate dehydrogenase: RS694_08255, RS694_08265.
